Ergothioneine biosynthesis in Arthrobacter pigmenti

Class: Amino-acid biosynthesis. Proteins placed by automatic annotation (unreviewed entries).

Member: glutamate--cysteine ligase (EC 6.3.2.2). Genes: egtA (BJ994_000640, A0A846RMM3)
  L-cysteine + L-glutamate + ATP = gamma-L-glutamyl-L-cysteine + ADP + phosphate + H(+) [RHEA:13285]
Member: gamma-glutamyl hercynylcysteine S-oxide synthase (EC 1.14.99.50). Genes: egtB (BJ994_000641, A0A846RP63)
  gamma-L-glutamyl-L-cysteine + hercynine + O2 = gamma-L-glutamyl-hercynylcysteine S-oxide + H2O [RHEA:42672]
Member: gamma-glutamyl hercynylcysteine S-oxide hydrolase (EC 3.5.1.118). Genes: egtC (BJ994_000642, A0A846RR49)
  gamma-L-glutamyl-hercynylcysteine S-oxide + H2O = S-(hercyn-2-yl)-L-cysteine S-oxide + L-glutamate [RHEA:42684]
